Molybdopterin biosynthesis in Caldimonas brevitalea

Class: Cofactor biosynthesis. Proteins placed by automatic annotation (unreviewed entries).

Member: molybdopterin synthase (EC 2.8.1.12). Genes: AAW51_2365 (A0A0G3BNX8)
  2 [molybdopterin-synthase sulfur-carrier protein]-C-terminal-Gly-aminoethanethioate + cyclic pyranopterin phosphate + H2O = molybdopterin + 2 [molybdopterin-synthase sulfur-carrier protein]-C-terminal Gly-Gly + 2 H(+) [RHEA:26333]
Member: molybdopterin adenylyltransferase (EC 2.7.7.75). Genes: mogA (AAW51_3272, A0A0G3BPQ0)
  molybdopterin + ATP + H(+) = adenylyl-molybdopterin + diphosphate [RHEA:31331]
Member: molybdopterin molybdotransferase (EC 2.10.1.1). Genes: moeA (AAW51_2363, A0A0G3BHY9), moeA (AAW51_2260, A0A0G3BNM3)
  adenylyl-molybdopterin + molybdate = Mo-molybdopterin + AMP + H(+) [RHEA:35047]
Member: GTP 3',8-cyclase (EC 4.1.99.22). Genes: moaA (AAW51_2263, A0A0G3BHN9)
  GTP + AH2 + S-adenosyl-L-methionine = (8S)-3',8-cyclo-7,8-dihydroguanosine 5'-triphosphate + 5'-deoxyadenosine + L-methionine + A + H(+) [RHEA:49576]
Member: cyclic pyranopterin monophosphate synthase (EC 4.6.1.17). Genes: moaC (AAW51_0096, A0A0G3BBX4)
  (8S)-3',8-cyclo-7,8-dihydroguanosine 5'-triphosphate = cyclic pyranopterin phosphate + diphosphate [RHEA:49580]
